Organism: Prevotella enoeca JCM 12259
Category: Metabolite Pathway / Metabolic
Propagated by homology from SMP0001910

## Description
Curcumin is metabolized by being reduced through a NADPH dependent curcumin reductase resulting in a dihydrocurcumin. This compound is then reduced again through a NADPH-dependent dihydrocurcumin reductase resulting in a tetrahydrocurcumin. It is not know yet how this compound enters E.coli

## Compounds and other labels in the diagram
Curcumin; Dihydrocurcumin; Hydrogen Ion; NADP; NADPH; Tetrahydrocurcumin

Pathway: Curcumin Degradation (SMP0464034, PW483159)